Pathway: Steroid hormone biosynthesis - Tinamus guttatus (white-throated tinamou)
KEGG pathway tgt00140
Organism: Tinamus guttatus (white-throated tinamou) (Eukaryotes > Animals > Birds > Palaeognathae)
The steps and any description are KEGG's general ones. This genome's genes are matched to them by orthology.
Only part of this genome's gene assignments is listed here.
Class: Metabolism > Lipid metabolism

Steroid hormones derived from cholesterol are a class of biologically active compounds in vertebrates. The cholesterol side-chain cleavage enzyme CYP11A1 catalyzes conversion of cholesterol, a C27 compound, to the first C21 steroid, pregnenolone, which is converted by a bifunctional enzyme complex to the gestagen hormone, progesterone. Pregnenolone and progesterone are the starting materials for the three groups of steroids: C21 steroids of glucocorticoids and mineralocorticoids, C19 steroids of androgens, and C18 steroids of estrogens. (i) Progesterone is converted by hydroxylations at carbons 21 and 11 to corticosterone, which is further modified by hydroxylation and oxydoreduction at carbon 18 to yield aldosterone, a mineralcorticoid. Cortisol, the main glucocorticoid, is formed from 17alpha-hydroxyprogesterone with 11-deoxycortisol as an intermediate. (ii) Male hormone testosterone is formed from pregnenolone by two pathways, delta5 pathway via dehydroepiandrosterone and delta4 pathway via androstenedione. The enzyme CYP17A1 is responsible for the 17,20 lyase and 17alpha-hydroxylase activities in respective pathways. (iii) Female hormones estrone and estradiol are formed from testosterone and 4-androstene-3,17-dione by oxidative removal of the C19 methyl group and subsequent aromatization of ring A. In addition to these three groups, recent studies show that there is another group, termed neurosteroids, synthesized in the brain rather than the peripheral endocrine gland.

Steroid hormone biosynthesis, cholesterol => pregnenolone => progesterone (module M00107, complete in this genome):
(1) Cholesterol => 20alpha-Hydroxycholesterol. Cholesterol + Oxygen + 2 H+ + 2 Reduced adrenal ferredoxin <=> 20alpha-Hydroxycholesterol + H2O + 2 Oxidized adrenal ferredoxin (R01454, EC 1.14.15.6). Catalysed by cholesterol monooxygenase (side-chain-cleaving): CYP11A1 (104577628).
(2) 20alpha-Hydroxycholesterol => 20alpha,22beta-Dihydroxycholesterol. 20alpha-Hydroxycholesterol + Oxygen + 2 Reduced adrenal ferredoxin + 2 H+ <=> 20alpha,22beta-Dihydroxycholesterol + H2O + 2 Oxidized adrenal ferredoxin (R04854, EC 1.14.15.6). Catalysed by cholesterol monooxygenase (side-chain-cleaving): CYP11A1.
(3) From the substrate of step 1: Cholesterol => 22(R)-Hydroxycholesterol. Cholesterol + Oxygen + 2 Reduced adrenal ferredoxin + 2 H+ <=> 22(R)-Hydroxycholesterol + H2O + 2 Oxidized adrenal ferredoxin (R02723, EC 1.14.15.6). Catalysed by cholesterol monooxygenase (side-chain-cleaving): CYP11A1.
(4) 22(R)-Hydroxycholesterol => 20alpha,22beta-Dihydroxycholesterol. 22(R)-Hydroxycholesterol + Oxygen + 2 Reduced adrenal ferredoxin + 2 H+ <=> 20alpha,22beta-Dihydroxycholesterol + H2O + 2 Oxidized adrenal ferredoxin (R04855, EC 1.14.15.6). Catalysed by cholesterol monooxygenase (side-chain-cleaving): CYP11A1.
(5) 20alpha,22beta-Dihydroxycholesterol => Pregnenolone. 20alpha,22beta-Dihydroxycholesterol + Oxygen + 2 Reduced adrenal ferredoxin + 2 H+ <=> 4-Methylpentanal + Pregnenolone + 2 H2O + 2 Oxidized adrenal ferredoxin (R03933, EC 1.14.15.6). Catalysed by cholesterol monooxygenase (side-chain-cleaving): CYP11A1.
(6) Pregnenolone <=> Progesterone. Pregnenolone + NAD+ <=> Progesterone + NADH + H+ (R02216, EC 1.1.1.145, 5.3.3.1). Catalysed by 3beta-hydroxy-Delta5-steroid dehydrogenase / steroid Delta-isomerase: 104576502.

C19/C18-Steroid hormone biosynthesis, pregnenolone => androstenedione => estrone (module M00110, complete in this genome):
(1) Pregnenolone => 17alpha-Hydroxypregnenolone. Pregnenolone + [Reduced NADPH---hemoprotein reductase] + Oxygen <=> 17alpha-Hydroxypregnenolone + [Oxidized NADPH---hemoprotein reductase] + H2O (R03783, EC 1.14.14.19). Catalysed by steroid 17alpha-monooxygenase / 17alpha-hydroxyprogesterone deacetylase: CYP17A1 (104565299).
(2) 17alpha-Hydroxypregnenolone => Dehydroepiandrosterone. 17alpha-Hydroxypregnenolone + [Reduced NADPH---hemoprotein reductase] + Oxygen <=> Dehydroepiandrosterone + Acetate + [Oxidized NADPH---hemoprotein reductase] + H2O (R08517, EC 1.14.14.32). Catalysed by steroid 17alpha-monooxygenase / 17alpha-hydroxyprogesterone deacetylase: CYP17A1.
(3) Dehydroepiandrosterone => Androstenedione. Dehydroepiandrosterone + NAD+ <=> Androstenedione + NADH + H+ (R01837, EC 1.1.1.145, 5.3.3.1). Catalysed by 3beta-hydroxy-Delta5-steroid dehydrogenase / steroid Delta-isomerase: 104576502.
(4) Androstenedione => 19-Hydroxyandrost-4-ene-3,17-dione. Androstenedione + [Reduced NADPH---hemoprotein reductase] + Oxygen <=> 19-Hydroxyandrost-4-ene-3,17-dione + [Oxidized NADPH---hemoprotein reductase] + H2O (R01840, EC 1.14.14.14). Catalysed by aromatase: CYP19A1 (104565160).
(5) 19-Hydroxyandrost-4-ene-3,17-dione => 19-Oxoandrost-4-ene-3,17-dione. 19-Hydroxyandrost-4-ene-3,17-dione + [Reduced NADPH---hemoprotein reductase] + Oxygen <=> 19-Oxoandrost-4-ene-3,17-dione + [Oxidized NADPH---hemoprotein reductase] + 2 H2O (R04759, EC 1.14.14.14). Catalysed by aromatase: CYP19A1.
(6) 19-Oxoandrost-4-ene-3,17-dione => Estrone. 19-Oxoandrost-4-ene-3,17-dione + Oxygen + [Reduced NADPH---hemoprotein reductase] <=> Estrone + Formate + [Oxidized NADPH---hemoprotein reductase] + H2O (R02351, EC 1.14.14.14). Catalysed by aromatase: CYP19A1.

C19-Steroid hormone biosynthesis, pregnenolone => testosterone => dihydrotestosterone (module M00976, complete in this genome):
(1) Pregnenolone => 17alpha-Hydroxypregnenolone. Reaction R03783 (CYP17A1), as in step 1 of module M00110.
(2) 17alpha-Hydroxypregnenolone => Dehydroepiandrosterone. Reaction R08517 (CYP17A1), as in step 2 of module M00110.
(3) Dehydroepiandrosterone => Androstenedione. Reaction R01837 (104576502), as in step 3 of module M00110.
(4) Androstenedione <=> Testosterone. Testosterone + NAD+ <=> Androstenedione + NADH + H+ (R01836, EC 1.1.1.239). Catalysed by 17beta-estradiol 17-dehydrogenase / 3alpha(17beta)-hydroxysteroid dehydrogenase (NAD+): HSD17B2 (104567310). Alternatively: Testosterone + NADP+ <=> Androstenedione + NADPH + H+ (R01838, EC 1.1.1.64). Catalysed by testosterone 17beta-dehydrogenase (NADP+): HSD17B3 (104576426).
(5) Testosterone => Dihydrotestosterone. Dihydrotestosterone + NADP+ <=> Testosterone + NADPH + H+ (R02497, EC 1.3.1.22). Catalysed by 3-oxo-5-alpha-steroid 4-dehydrogenase 2: SRD5A2 (104579863); 3-oxo-5-alpha-steroid 4-dehydrogenase 3 / polyprenol reductase: SRD5A3 (104565610).

C19-Steroid hormone biosynthesis (androgen backdoor pathway), pregnenolone => androsterone => dihydrotestosterone (module M00977, partly present):
(1) Pregnenolone => 17alpha-Hydroxypregnenolone. Reaction R03783 (CYP17A1), as in step 1 of module M00110.
(2) 17alpha-Hydroxypregnenolone <=> 17alpha-Hydroxyprogesterone. 17alpha-Hydroxypregnenolone + NAD+ <=> 17alpha-Hydroxyprogesterone + NADH + H+ (R03327, EC 1.1.1.145, 5.3.3.1). Catalysed by 3beta-hydroxy-Delta5-steroid dehydrogenase / steroid Delta-isomerase: 104576502.
(3) 17alpha-Hydroxyprogesterone => 5alpha-Pregnan-17alpha-ol-3,20-dione. Reaction R13215.
(4) 5alpha-Pregnan-17alpha-ol-3,20-dione => 5alpha-Pregnane-3alpha,17alpha-diol-20-one. Reaction R13216 or R13217.
(5) 5alpha-Pregnane-3alpha,17alpha-diol-20-one => Androsterone. 5alpha-Pregnane-3alpha,17alpha-diol-20-one + [Reduced NADPH---hemoprotein reductase] + Oxygen <=> Androsterone + Acetate + [Oxidized NADPH---hemoprotein reductase] + H2O (R13218, EC 1.14.14.32). Catalysed by steroid 17alpha-monooxygenase / 17alpha-hydroxyprogesterone deacetylase: CYP17A1.
(6) Androsterone => Androstan-3alpha,17beta-diol. Androstan-3alpha,17beta-diol + NAD+ <=> Androsterone + NADH + H+ (R13039, EC 1.1.1.-). Catalysed by hydroxysteroid 17beta dehydrogenase 11: HSD17B11 (104580949). Alternatively: Androsterone + NADPH + H+ <=> Androstan-3alpha,17beta-diol + NADP+ (R13219, EC 1.1.1.64). Catalysed by testosterone 17beta-dehydrogenase (NADP+): HSD17B3.
(7) Androstan-3alpha,17beta-diol <=> Dihydrotestosterone. Androstan-3alpha,17beta-diol + NAD+ <=> Dihydrotestosterone + NADH + H+ (R04330, EC 1.1.1.-). Catalysed by retinol dehydrogenase / 3alpha-hydroxysteroid dehydrogenase: DHRS9 (104573498).

C21-Steroid hormone biosynthesis, progesterone => cortisol/cortisone (module M00109, partly present):
(1) Progesterone => 17alpha-Hydroxyprogesterone. Progesterone + [Reduced NADPH---hemoprotein reductase] + Oxygen <=> 17alpha-Hydroxyprogesterone + [Oxidized NADPH---hemoprotein reductase] + H2O (R02211, EC 1.14.14.19). Catalysed by steroid 17alpha-monooxygenase / 17alpha-hydroxyprogesterone deacetylase: CYP17A1.
(2) 17alpha-Hydroxyprogesterone => 11-Deoxycortisol. Reaction R03326.
(3) 11-Deoxycortisol => Cortisol. Reaction R02843.
(4) Cortisol => Cortisone. Cortisol + NAD+ <=> Cortisone + NADH + H+ (R02834, EC 1.1.1.-). Catalysed by corticosteroid 11-beta-dehydrogenase isozyme 2: HSD11B2 (104564362). Alternatively: Cortisol + NADP+ <=> Cortisone + NADPH + H+ (R02836, EC 1.1.1.146). Catalysed by corticosteroid 11-beta-dehydrogenase isozyme 1: HSD11B1 (104569854), HSD11B1L (104580081), 104581123.

Further reactions:
  21-Hydroxypregnenolone => 11-Deoxycorticosterone. 21-Hydroxypregnenolone + NAD+ <=> 11-Deoxycorticosterone + NADH + H+ (R04163, EC 1.1.1.145, 5.3.3.1). Catalysed by 3beta-hydroxy-Delta5-steroid dehydrogenase / steroid Delta-isomerase: 104576502.
  11-Deoxycorticosterone => 5alpha-Dihydrodeoxycorticosterone. 11-Deoxycorticosterone + NADPH + H+ <=> 5alpha-Dihydrodeoxycorticosterone + NADP+ (R08954, EC 1.3.1.22). Catalysed by 3-oxo-5-alpha-steroid 4-dehydrogenase 2: SRD5A2; 3-oxo-5-alpha-steroid 4-dehydrogenase 3 / polyprenol reductase: SRD5A3.
  Pregnenolone => 3beta-Hydroxypregn-5-en-20-one sulfate. Pregnenolone + Sulfate <=> 3beta-Hydroxypregn-5-en-20-one sulfate + H2O (R08942, EC 3.1.6.2). Catalysed by steryl-sulfatase: STS (104567037).
  Pregnenolone => 7alpha-Hydroxypregnenolone. Pregnenolone + NADPH + H+ + Oxygen <=> 7alpha-Hydroxypregnenolone + NADP+ + H2O (R08943, EC 1.14.14.29). Catalysed by 25/26-hydroxycholesterol 7alpha-hydroxylase: CYP7B1 (104570116).
  Pregnenolone => 3beta-Hydroxypregn-5-en-20-one sulfate. Pregnenolone + 3'-Phosphoadenylyl sulfate <=> 3beta-Hydroxypregn-5-en-20-one sulfate + Adenosine 3',5'-bisphosphate (R08978, EC 2.8.2.2). Catalysed by alcohol sulfotransferase: 104569199.
  17alpha,21-Dihydroxypregnenolone => 11-Deoxycortisol. 11-Deoxycortisol + H+ + NADH <=> 17alpha,21-Dihydroxypregnenolone + NAD+ (R04849, EC 1.1.1.145, 5.3.3.1). Catalysed by 3beta-hydroxy-Delta5-steroid dehydrogenase / steroid Delta-isomerase: 104576502.
  11beta,17alpha,21-Trihydroxypregnenolone => Cortisol. Cortisol + H+ + NADH <=> 11beta,17alpha,21-Trihydroxypregnenolone + NAD+ (R02840, EC 1.1.1.145, 5.3.3.1). Catalysed by 3beta-hydroxy-Delta5-steroid dehydrogenase / steroid Delta-isomerase: 104576502.
  Cortisol => Dihydrocortisol. Dihydrocortisol + NADP+ <=> Cortisol + NADPH + H+ (R02841, EC 1.3.1.3). Catalysed by 3-oxo-5-beta-steroid 4-dehydrogenase: AKR1D1 (104567349).
  11beta-Hydroxyandrost-4-ene-3,17-dione => Adrenosterone. 11beta-Hydroxyandrost-4-ene-3,17-dione + NADP+ <=> Adrenosterone + NADPH + H+ (R04758, EC 1.1.1.146). Catalysed by corticosteroid 11-beta-dehydrogenase isozyme 1: HSD11B1, HSD11B1L, 104581123.
  11beta-Hydroxyandrost-4-ene-3,17-dione => 11beta,17beta-Dihydroxy-4-androsten-3-one. 11beta,17beta-Dihydroxy-4-androsten-3-one + NAD+ <=> 11beta-Hydroxyandrost-4-ene-3,17-dione + NADH + H+ (R08945, EC 1.1.1.62). Catalysed by 17beta-estradiol 17-dehydrogenase / very-long-chain 3-oxoacyl-CoA reductase: HSD17B12 (104565067); 17beta-estradiol 17-dehydrogenase / 3alpha(17beta)-hydroxysteroid dehydrogenase (NAD+): HSD17B2; 17beta-estradiol 17-dehydrogenase / 3beta-hydroxysteroid 3-dehydrogenase: HSD17B7 (104581010).
  11beta-Hydroxyandrost-4-ene-3,17-dione => 11beta,17beta-Dihydroxy-4-androsten-3-one. 11beta,17beta-Dihydroxy-4-androsten-3-one + NADP+ <=> 11beta-Hydroxyandrost-4-ene-3,17-dione + NADPH + H+ (R08980, EC 1.1.1.62). Catalysed by 17beta-estradiol 17-dehydrogenase / very-long-chain 3-oxoacyl-CoA reductase: HSD17B12; 17beta-estradiol 17-dehydrogenase / 3alpha(17beta)-hydroxysteroid dehydrogenase (NAD+): HSD17B2; 17beta-estradiol 17-dehydrogenase / 3beta-hydroxysteroid 3-dehydrogenase: HSD17B7.
  21-Deoxycortisol => 11beta-Hydroxyandrost-4-ene-3,17-dione. 21-Deoxycortisol + [Reduced NADPH---hemoprotein reductase] + Oxygen <=> 11beta-Hydroxyandrost-4-ene-3,17-dione + Acetate + [Oxidized NADPH---hemoprotein reductase] + H2O (R13460, EC 1.14.14.32). Catalysed by steroid 17alpha-monooxygenase / 17alpha-hydroxyprogesterone deacetylase: CYP17A1.
  17alpha-Hydroxyprogesterone => Androstenedione. 17alpha-Hydroxyprogesterone + [Reduced NADPH---hemoprotein reductase] + Oxygen <=> Androstenedione + Acetate + [Oxidized NADPH---hemoprotein reductase] + H2O (R08518, EC 1.14.14.32). Catalysed by steroid 17alpha-monooxygenase / 17alpha-hydroxyprogesterone deacetylase: CYP17A1.
  Androstenedione => 5beta-Androstane-3,17-dione. 5beta-Androstane-3,17-dione + NADP+ <=> H+ + NADPH + Androstenedione (R01835, EC 1.3.1.3). Catalysed by 3-oxo-5-beta-steroid 4-dehydrogenase: AKR1D1.
  Etiocholanolone => Etiocholan-3alpha-ol-17-one 3-glucuronide. Etiocholanolone + UDP-glucuronate <=> Etiocholan-3alpha-ol-17-one 3-glucuronide + UDP (R04352, EC 2.4.1.17). Catalysed by glucuronosyltransferase: 104573235, 104575493.
  Androstenedione => 5alpha-Androstane-3,17-dione. 5alpha-Androstane-3,17-dione + NADP+ <=> Androstenedione + NADPH + H+ (R10242, EC 1.3.1.22). Catalysed by 3-oxo-5-alpha-steroid 4-dehydrogenase 2: SRD5A2; 3-oxo-5-alpha-steroid 4-dehydrogenase 3 / polyprenol reductase: SRD5A3.
  5alpha-Androstane-3,17-dione => Androsterone. Androsterone + NAD+ <=> 5alpha-Androstane-3,17-dione + NADH + H+ (R02476, EC 1.1.1.-). Catalysed by retinol dehydrogenase / 3alpha-hydroxysteroid dehydrogenase: DHRS9.
  Androsterone => Androsterone glucuronide. Androsterone + UDP-glucuronate <=> Androsterone glucuronide + UDP (R02478, EC 2.4.1.17). Catalysed by glucuronosyltransferase: 104573235, 104575493.
  5alpha-Androstane-3,17-dione => Dihydrotestosterone. 5alpha-Androstane-3,17-dione + NADPH + H+ <=> Dihydrotestosterone + NADP+ (R13220, EC 1.1.1.64). Catalysed by testosterone 17beta-dehydrogenase (NADP+): HSD17B3.
  Cholesterol => Cholesterol sulfate. Cholesterol + Sulfate <=> Cholesterol sulfate + H2O (R08941, EC 3.1.6.2). Catalysed by steryl-sulfatase: STS.
  Cholesterol => Cholesterol sulfate. Cholesterol + 3'-Phosphoadenylyl sulfate <=> Cholesterol sulfate + Adenosine 3',5'-bisphosphate (R08977, EC 2.8.2.2). Catalysed by alcohol sulfotransferase: 104569199.
  20alpha-Hydroxycholesterol => 17alpha,20alpha-Dihydroxycholesterol. 20alpha-Hydroxycholesterol + [Reduced NADPH---hemoprotein reductase] + Oxygen <=> 17alpha,20alpha-Dihydroxycholesterol + [Oxidized NADPH---hemoprotein reductase] + H2O (R04853, EC 1.14.14.19). Catalysed by steroid 17alpha-monooxygenase / 17alpha-hydroxyprogesterone deacetylase: CYP17A1.
  17alpha,20alpha-Dihydroxycholesterol => 4-Methylpentanal + 17alpha-Hydroxypregnenolone. 17alpha,20alpha-Dihydroxycholesterol + 2 Oxygen + 4 H+ + 4 Reduced adrenal ferredoxin <=> 17alpha-Hydroxypregnenolone + 4-Methylpentanal + 3 H2O + 4 Oxidized adrenal ferredoxin (R04676, EC 1.14.15.6). Catalysed by cholesterol monooxygenase (side-chain-cleaving): CYP11A1.
  Progesterone => 5alpha-Pregnane-3,20-dione. 5alpha-Pregnane-3,20-dione + NADP+ <=> Progesterone + NADPH + H+ (R02208, EC 1.3.1.22). Catalysed by 3-oxo-5-alpha-steroid 4-dehydrogenase 2: SRD5A2; 3-oxo-5-alpha-steroid 4-dehydrogenase 3 / polyprenol reductase: SRD5A3.
  Allopregnanolone => 5alpha-Pregnane-3alpha,17alpha-diol-20-one. Allopregnanolone + [Reduced NADPH---hemoprotein reductase] + Oxygen <=> 5alpha-Pregnane-3alpha,17alpha-diol-20-one + [Oxidized NADPH---hemoprotein reductase] + H2O (R13213, EC 1.14.14.19). Catalysed by steroid 17alpha-monooxygenase / 17alpha-hydroxyprogesterone deacetylase: CYP17A1.
  5alpha-Pregnane-3,20-dione => 5alpha-Pregnan-17alpha-ol-3,20-dione. 5alpha-Pregnane-3,20-dione + [Reduced NADPH---hemoprotein reductase] + Oxygen <=> 5alpha-Pregnan-17alpha-ol-3,20-dione + [Oxidized NADPH---hemoprotein reductase] + H2O (R13212, EC 1.14.14.19). Catalysed by steroid 17alpha-monooxygenase / 17alpha-hydroxyprogesterone deacetylase: CYP17A1.
  Progesterone <=> 5beta-Pregnane-3,20-dione. 5beta-Pregnane-3,20-dione + Acceptor <=> Progesterone + Reduced acceptor (R02215, EC 1.3.99.6). Catalysed by 3-oxo-5-beta-steroid 4-dehydrogenase: AKR1D1.
  Corticosterone => 11-Dehydrocorticosterone. Corticosterone + NAD+ <=> 11-Dehydrocorticosterone + NADH + H+ (R03847, EC 1.1.1.-). Catalysed by corticosteroid 11-beta-dehydrogenase isozyme 2: HSD11B2.
  Corticosterone => 11-Dehydrocorticosterone. Corticosterone + NADP+ <=> 11-Dehydrocorticosterone + NADPH + H+ (R03848, EC 1.1.1.146). Catalysed by corticosteroid 11-beta-dehydrogenase isozyme 1: HSD11B1, HSD11B1L, 104581123.
  11beta-Hydroxyprogesterone => 21-Deoxycortisol. 21-Deoxycortisol + [Oxidized NADPH---hemoprotein reductase] + H2O <=> 11beta-Hydroxyprogesterone + [Reduced NADPH---hemoprotein reductase] + Oxygen (R04852, EC 1.14.14.19). Catalysed by steroid 17alpha-monooxygenase / 17alpha-hydroxyprogesterone deacetylase: CYP17A1.
  Progesterone => 5beta-Pregnane-3,20-dione. Progesterone + NADPH + H+ <=> 5beta-Pregnane-3,20-dione + NADP+ (R02219, EC 1.3.1.3). Catalysed by 3-oxo-5-beta-steroid 4-dehydrogenase: AKR1D1.
  Dehydroepiandrosterone => Dehydroepiandrosterone sulfate. 3'-Phosphoadenylyl sulfate + Dehydroepiandrosterone <=> Adenosine 3',5'-bisphosphate + Dehydroepiandrosterone sulfate (R03405, EC 2.8.2.2). Catalysed by alcohol sulfotransferase: 104569199.
  Dehydroepiandrosterone sulfate => Dehydroepiandrosterone. Dehydroepiandrosterone sulfate + H2O <=> Dehydroepiandrosterone + Sulfate (R03404, EC 3.1.6.2). Catalysed by steryl-sulfatase: STS.
  Androstenediol => Testosterone. Testosterone + H+ + NADH <=> Androstenediol + NAD+ (R02499, EC 1.1.1.145, 5.3.3.1). Catalysed by 3beta-hydroxy-Delta5-steroid dehydrogenase / steroid Delta-isomerase: 104576502.
  Testosterone => 5beta-Dihydrotestosterone. 5beta-Dihydrotestosterone + NADP+ <=> Testosterone + NADPH + H+ (R02498, EC 1.3.1.3). Catalysed by 3-oxo-5-beta-steroid 4-dehydrogenase: AKR1D1.
  Testosterone => 19-Hydroxytestosterone. Testosterone + [Reduced NADPH---hemoprotein reductase] + Oxygen <=> 19-Hydroxytestosterone + [Oxidized NADPH---hemoprotein reductase] + H2O (R02501, EC 1.14.14.14). Catalysed by aromatase: CYP19A1.
  19-Hydroxytestosterone => 19-Oxotestosterone. 19-Hydroxytestosterone + [Reduced NADPH---hemoprotein reductase] + Oxygen <=> 19-Oxotestosterone + [Oxidized NADPH---hemoprotein reductase] + 2 H2O (R04761, EC 1.14.14.14). Catalysed by aromatase: CYP19A1.
  19-Oxotestosterone => Estradiol-17beta. 19-Oxotestosterone + Oxygen + [Reduced NADPH---hemoprotein reductase] <=> Estradiol-17beta + Formate + [Oxidized NADPH---hemoprotein reductase] + H2O (R03087, EC 1.14.14.14). Catalysed by aromatase: CYP19A1.
  Estradiol-17beta <=> Estrone. Estradiol-17beta + NAD+ <=> Estrone + NADH + H+ (R02352, EC 1.1.1.62). Catalysed by 17beta-estradiol 17-dehydrogenase / very-long-chain 3-oxoacyl-CoA reductase: HSD17B12; 17beta-estradiol 17-dehydrogenase / 3alpha(17beta)-hydroxysteroid dehydrogenase (NAD+): HSD17B2; 17beta-estradiol 17-dehydrogenase / 3beta-hydroxysteroid 3-dehydrogenase: HSD17B7.
  2-Hydroxyestrone => 2-Methoxyestrone. 2-Hydroxyestrone + S-Adenosyl-L-methionine <=> 2-Methoxyestrone + S-Adenosyl-L-homocysteine (R04762, EC 2.1.1.6). Catalysed by catechol O-methyltransferase: COMT (104574570).
  2-Methoxyestrone => 2-Methoxyestrone 3-glucuronide. 2-Methoxyestrone + UDP-glucuronate <=> 2-Methoxyestrone 3-glucuronide + UDP (R04353, EC 2.4.1.17). Catalysed by glucuronosyltransferase: 104573235, 104575493.
  Estrone => 16alpha-Hydroxyestrone. Estrone + H+ + Oxygen + NADPH <=> 16alpha-Hydroxyestrone + NADP+ + H2O (R02356, EC 1.14.14.1). Catalysed by cytochrome P450 family 3 subfamily A: 104576357, 104580447.
  Estrone => Estrone glucuronide. Estrone + UDP-glucuronate <=> Estrone glucuronide + UDP (R02358, EC 2.4.1.17). Catalysed by glucuronosyltransferase: 104573235, 104575493.
  Estradiol-17beta <=> Estrone. Estradiol-17beta + NADP+ <=> Estrone + NADPH + H+ (R02353, EC 1.1.1.62). Catalysed by 17beta-estradiol 17-dehydrogenase / very-long-chain 3-oxoacyl-CoA reductase: HSD17B12; 17beta-estradiol 17-dehydrogenase / 3alpha(17beta)-hydroxysteroid dehydrogenase (NAD+): HSD17B2; 17beta-estradiol 17-dehydrogenase / 3beta-hydroxysteroid 3-dehydrogenase: HSD17B7.
  2-Hydroxyestradiol => 2-Methoxy-17beta-estradiol. 2-Hydroxyestradiol + S-Adenosyl-L-methionine <=> 2-Methoxy-17beta-estradiol + S-Adenosyl-L-homocysteine (R04764, EC 2.1.1.6). Catalysed by catechol O-methyltransferase: COMT.
  2-Methoxy-17beta-estradiol => 2-Methoxy-estradiol-17beta 3-glucuronide. 2-Methoxy-17beta-estradiol + UDP-glucuronate <=> 2-Methoxy-estradiol-17beta 3-glucuronide + UDP (R04354, EC 2.4.1.17). Catalysed by glucuronosyltransferase: 104573235, 104575493.
  Estriol <=> 16alpha-Hydroxyestrone. Estriol + NAD+ <=> 16alpha-Hydroxyestrone + NADH + H+ (R04681, EC 1.1.1.62). Catalysed by 17beta-estradiol 17-dehydrogenase / very-long-chain 3-oxoacyl-CoA reductase: HSD17B12; 17beta-estradiol 17-dehydrogenase / 3alpha(17beta)-hydroxysteroid dehydrogenase (NAD+): HSD17B2; 17beta-estradiol 17-dehydrogenase / 3beta-hydroxysteroid 3-dehydrogenase: HSD17B7.
  Estriol <=> 16alpha-Hydroxyestrone. Estriol + NADP+ <=> 16alpha-Hydroxyestrone + NADPH + H+ (R04682, EC 1.1.1.62). Catalysed by 17beta-estradiol 17-dehydrogenase / very-long-chain 3-oxoacyl-CoA reductase: HSD17B12; 17beta-estradiol 17-dehydrogenase / 3alpha(17beta)-hydroxysteroid dehydrogenase (NAD+): HSD17B2; 17beta-estradiol 17-dehydrogenase / 3beta-hydroxysteroid 3-dehydrogenase: HSD17B7.
  Estriol => 16-Glucuronide-estriol. UDP-glucuronate + Estriol <=> UDP + 16-Glucuronide-estriol (R04683, EC 2.4.1.17). Catalysed by glucuronosyltransferase: 104573235, 104575493.
  Estradiol-17beta => Estradiol-17beta 3-glucuronide. Estradiol-17beta + UDP-glucuronate <=> Estradiol-17beta 3-glucuronide + UDP (R03091, EC 2.4.1.17). Catalysed by glucuronosyltransferase: 104573235, 104575493.
  Testosterone => Testosterone glucuronide. Testosterone + UDP-glucuronate <=> Testosterone glucuronide + UDP (R02502, EC 2.4.1.17). Catalysed by glucuronosyltransferase: 104573235, 104575493.
  Dehydroepiandrosterone <=> 16alpha-Hydroxydehydroepiandrosterone. Dehydroepiandrosterone + H+ + Oxygen + NADPH <=> 16alpha-Hydroxydehydroepiandrosterone + NADP+ + H2O (R03408, EC 1.14.14.1). Catalysed by cytochrome P450 family 2 subfamily C: 104566795; cytochrome P450 family 3 subfamily A: 104576357, 104580447.
  16alpha-Hydroxydehydroepiandrosterone => 16alpha-Hydroxyandrost-4-ene-3,17-dione. 16alpha-Hydroxyandrost-4-ene-3,17-dione + H+ + NADH <=> 16alpha-Hydroxydehydroepiandrosterone + NAD+ (R04678, EC 1.1.1.145, 5.3.3.1). Catalysed by 3beta-hydroxy-Delta5-steroid dehydrogenase / steroid Delta-isomerase: 104576502.
  Dehydroepiandrosterone => 7alpha-Hydroxydehydroepiandrosterone. Dehydroepiandrosterone + Oxygen + [Reduced NADPH---hemoprotein reductase] <=> 7alpha-Hydroxydehydroepiandrosterone + [Oxidized NADPH---hemoprotein reductase] + H2O (R08961, EC 1.14.14.23). Catalysed by cholesterol 7alpha-monooxygenase: CYP7A1 (104578551).
  Aldosterone => 11beta,21-Dihydroxy-3,20-oxo-5beta-pregnan-18-al. 11beta,21-Dihydroxy-3,20-oxo-5beta-pregnan-18-al + NADP+ <=> Aldosterone + NADPH + H+ (R03713, EC 1.3.1.3). Catalysed by 3-oxo-5-beta-steroid 4-dehydrogenase: AKR1D1.
  Cortisone => 17alpha,21-Dihydroxy-5beta-pregnane-3,11,20-trione. 17alpha,21-Dihydroxy-5beta-pregnane-3,11,20-trione + NADP+ <=> Cortisone + NADPH + H+ (R02893, EC 1.3.1.3). Catalysed by 3-oxo-5-beta-steroid 4-dehydrogenase: AKR1D1.
  Tetrahydrocorticosterone => 3alpha,21-Dihydroxy-5beta-pregnane-11,20-dione. Tetrahydrocorticosterone + NADP+ <=> 3alpha,21-Dihydroxy-5beta-pregnane-11,20-dione + NADPH + H+ (R04840, EC 1.1.1.146). Catalysed by corticosteroid 11-beta-dehydrogenase isozyme 1: HSD11B1, HSD11B1L, 104581123.

Other genes on the map:
  DHRS11 (104567919): dehydrogenase/reductase SDR family member 11 [K22970; EC 1.1.1.62, 1.1.1.270]

Modules complete in this genome:
  Steroid hormone biosynthesis, cholesterol => pregnenolone => progesterone (M00107)
  C19/C18-Steroid hormone biosynthesis, pregnenolone => androstenedione => estrone (M00110)
  C19-Steroid hormone biosynthesis, pregnenolone => testosterone => dihydrotestosterone (M00976)
